One subsystem of 9627 (GEMsforTrophicLevels), a genome-scale metabolic model of Vulpes vulpes: 8 reactions and 9 genes.

reaction | equation | compartment | EC | gene rule | PMID
HMR_3356 | (13Z)-eicosenoyl-CoA + O2 -> H2O2 + trans,cis-2,13-eicosadienoyl-CoA | peroxisome | 1.3.3.6 | ACOX1 or ACOX3 | -
HMR_3357 | H2O + trans,cis-2,13-eicosadienoyl-CoA -> 3(S)-hydroxy-13-cis-eicosenoyl-CoA | peroxisome | 4.2.1.17 | ECI1 and EHHADH and HADHA and ECI2 | -
HMR_3358 | 3(S)-hydroxy-13-cis-eicosenoyl-CoA + NAD+ -> 3-oxo-13-cis-eicosenoyl-CoA + H+ + NADH | peroxisome | 1.1.1.35, 1.1.1.211 | ACAA1 and EHHADH and HSD17B4 | -
HMR_3359 | 3-oxo-13-cis-eicosenoyl-CoA + CoA -> acetyl-CoA + cis-vaccenoyl-CoA | peroxisome | 2.3.1.16 | ACAA1 and MYO5B | -
HMR_3360 | cis-vaccenoyl-CoA + O2 -> H2O2 + trans,cis-octadeca-2,11-dienoyl-CoA | peroxisome | 1.3.3.6 | ACOX1 or ACOX3 | -
HMR_3361 | H2O + trans,cis-octadeca-2,11-dienoyl-CoA -> (S)-3-hydroxy-11-cis-octadecenoyl-CoA | peroxisome | 4.2.1.17 | ECI1 and EHHADH and HADHA and ECI2 | -
HMR_3362 | (S)-3-hydroxy-11-cis-octadecenoyl-CoA + NAD+ -> 3-oxo-11-cis-octadecenoyl-CoA + H+ + NADH | peroxisome | 1.1.1.35, 1.1.1.211 | ACAA1 and EHHADH and HSD17B4 | -
HMR_3363 | 3-oxo-11-cis-octadecenoyl-CoA + CoA -> acetyl-CoA + palmitoleoyl-CoA | peroxisome | 2.3.1.16 | ACAA1 and MYO5B | -

Genes: ACOX1, ACOX3, ECI1, EHHADH, HADHA, ECI2, ACAA1, HSD17B4, MYO5B

Subsystem: Beta oxidation of unsaturated fatty acids (n-7) (peroxisomal)